Organism: Tindallia californiensis. Proteins placed by automatic annotation (unreviewed entries).

Sub-pathway: sn-glycerol 3-phosphate from glycerol
Step 1 of 1: glycerol kinase (EC 2.7.1.30). Genes: glpK (SAMN05192546_10465, A0A1H3MC29)
  glycerol + ATP = sn-glycerol 3-phosphate + ADP + H(+) [RHEA:21644]

Pathway: glycerol degradation via glycerol kinase pathway (polyol metabolism) in Tindallia californiensis.
